ABC transporters - Dickeya dadantii 3937
KEGG pathway ddd02010
Organism: Dickeya dadantii 3937 (Prokaryotes > Bacteria > Enterobacteria > Dickeya)
The steps and any description are KEGG's general ones. This genome's genes are matched to them by orthology.
Class: Environmental Information Processing > Membrane transport

Interactions and regulation (reference wiring, genes placed by orthology)
Sulfate/Thiosulfate is linked to the complex of cysA + cysW + cysU (relation type not given).
Orthophosphate is linked to the complex of pstB + pstA + pstC + pstS/Dda3937_01941 [pstS] (relation type not given).
Molybdate/Tungstate is linked to the complex of Dda3937_03085 [wtpB] + Dda3937_03086 [wtpA] (relation type not given).
Nitrate/Nitrite/Cyanate is linked to the complex of nasD + nasE + nasF (relation type not given).
L-Lysine/L-Arginine/L-Ornithine is linked to the complex of Dda3937_01856 [argT]/Dda3937_01217 [argT] + hisQ + hisM + hisP (relation type not given).
L-Glutamine is linked to the complex of glnQ + glnP + glnH (relation type not given).
Orthophosphoric monoester is linked to the complex of phnC + phnE/Dda3937_04102 [phnE] + Dda3937_04100 [phnD] (relation type not given).
L-Histidine is linked to the complex of hisP + hisQ + hisM + hisJ (relation type not given).
Lipopolysaccharide is linked to the complex of Dda3937_00446 [wzt] + Dda3937_00445 [wzm] (relation type not given).
Alkanesulfonate is linked to the complex of ssuB/astC/Dda3937_04124 [ssuB] + ssuC group (ssuC, astB, atsB, Dda3937_04123 [ssuC]) + ssuA/atsR/Dda3937_04315 [ssuA] (relation type not given).
L-Arginine is linked to the complex of artP + artQ + artM + artI + artJ (relation type not given).
L-Glutamate/L-Aspartate is linked to the complex of gltL + gltJ + gltK + gltI (relation type not given).
Octopine/Nopaline is linked to the complex of Dda3937_01668 [occP] + Dda3937_01670 [occQ] + Dda3937_01669 [occM] + Dda3937_01671 [occT] (relation type not given).
Thiamine is linked to the complex of thiQ + thiP + tbpA (relation type not given).
Fe3+ is linked to the complex of sfuC/Dda3937_04068 [afuC] + sfuB/Dda3937_04384 [afuB] + sfuA (relation type not given).
Molybdate is linked to the complex of modF + modC + modB + modA (relation type not given).
L-Cystine is linked to the complex of yecS + fliY (relation type not given).
L-Amino acid is linked to the complex of yhdZ + yhdY + yhdX + yhdW (relation type not given).
Lipoprotein is linked to the complex of lolD + lolE/lolC (relation type not given).
Putrescine is linked to the complex of potI + potG + potF + potH (relation type not given).
S-Methyl-L-cysteine is linked to the complex of Dda3937_00288 [yxeO] + Dda3937_00287 [yxeN] + Dda3937_00286 [yxeM] (relation type not given).
Lipopolysaccharide is linked to the complex of yhbG + yjgQ + yjgP (relation type not given).
Maltose/Maltodextrin is linked to malK group (malK, ganK, Dda3937_03079 [malK], Dda3937_01454 [malK]) (relation type not given).
Betaine/Choline/L-Proline is linked to the complex of proV + proW + proX (relation type not given).
Galactose oligosaccharide/Cyclomaltodextrin/Maltodextrin is linked to the complex of malK group + ganG + ganF + ganE (relation type not given).
L-Valine/L-Leucine/L-Isoleucine is linked to the complex of livF/Dda3937_01368 [livF] + livG/Dda3937_01369 [livG] + livM/Dda3937_01370 [livM] + livH/Dda3937_01371 [livH] + livK/Dda3937_01372 [livK] (relation type not given).
Mannitol/D-Sorbitol is linked to malK group (relation type not given).
D-Methionine is linked to the complex of metN/Dda3937_03490 [metN]/Dda3937_03009 [metN] + metI/Dda3937_03008 [metI]/Dda3937_03489 [metI] + metQ/Dda3937_03010 [metQ]/Dda3937_03491 [metQ] (relation type not given).
Pectate/D-Galacturonate is linked to the complex of togA + togN + togM + togB/Dda3937_00207 [togB] (relation type not given).
Digalacturonate is linked to the complex of Dda3937_03077 [aguG]/Dda3937_01003 [aguG] + Dda3937_01004 [aguF]/Dda3937_03078 [aguF] + Dda3937_01005 [aguE]/Dda3937_03082 [aguE] (relation type not given).
Oligopeptide is linked to the complex of oppF + oppD + oppC + oppB + oppA/mppA/Dda3937_04040 [oppA] (relation type not given).
Dipeptide/Heme/5-Aminolevulinate is linked to the complex of dppF + dppD + dppC + dppB + dppA/Dda3937_02905 [dppA] (relation type not given).
alpha,alpha-Trehalose/Maltose is linked to malK group (relation type not given).
Glutathione is linked to the complex of Dda3937_03252 [gsiA] + yliD + yliC + yliB (relation type not given).
Nickel(2+) is linked to the complex of Dda3937_00758 [nikE] + Dda3937_00759 [nikD] + Dda3937_00760 [nikC] + Dda3937_00761 [nikB] + Dda3937_00762 [nikA] (relation type not given).
Phospholipid is linked to the complex of yrbF + yrbE + yrbC + yrbD + yrbB (relation type not given).
Vitamin B12 is linked to the complex of btuD + btuC + btuF (relation type not given).
Coelichelin/Fe-enterobactin is linked to the complex of cbuB + cbuD + cbuC + cbuG (relation type not given).
Fe(III)hydroxamate is linked to the complex of fhuD + fhuB + fhuC (relation type not given).
Zinc cation is linked to the complex of znuC + znuB + znuA (relation type not given).
Fe2+/Manganese is linked to the complex of yfeB + yfeD + yfeC + yfeA (relation type not given).
L-Arabinose is linked to the complex of araG + araH + araF (relation type not given).
Methyl beta-D-galactoside is linked to the complex of mglA + mglC + mglB (relation type not given).
D-Xylose is linked to the complex of xylG + xylH + xylF (relation type not given).
AI-2/D-Ribose/D-Xylose is linked to the complex of rbsA + rbsC + rbsB (relation type not given).
D-Galactofuranose is linked to the complex of ytfQ + ytfR + yjfF/ytfT (relation type not given).
Erythritol is linked to the complex of Dda3937_01338 [eryE] + Dda3937_01339 [eryF] + Dda3937_01336 [eryG] (relation type not given).
sn-Glycerol 3-phosphate is linked to the complex of ugpC/Dda3937_02270 [ugpC] + ugpE/Dda3937_02268 [ugpE] + ugpA/Dda3937_02267 [ugpA] + ugpB/Dda3937_02271 [ugpB] (relation type not given).
myo-Inositol is linked to the complex of Dda3937_01205 [iatA] + Dda3937_01206 [iatP] + Dda3937_01204 [ibpA] (relation type not given).
Inositol 1-phosphate is linked to the complex of Dda3937_01153 [inoK] + Dda3937_01152 [inoG] + Dda3937_01151 [inoF] + Dda3937_01150 [inoE] (relation type not given).

Genes
sbp (Dda3937_02639): sulfate transporter subunit; periplasmic-binding component of ABC superfamily [K23163]
cysU (Dda3937_03506): Sulfate transport system permease protein cysT [K02046]
cysW (Dda3937_03505): Sulfate transport system permease protein cysW [K02047]
cysA (Dda3937_03504): sulfate/thiosulfate transporter subunit; ATP-binding component of ABC superfamily [K02045; EC 7.3.2.3]
Dda3937_03086: putative extracellular solute-binding protein [K15495]
Dda3937_03085: ABC transporter, membrane component [K15496]
nasF (Dda3937_01845): Nitrate ABC transporter, nitrate-binding protein [K15576]
nasE (Dda3937_01846): Nitrate ABC transporter, permease protein [K15577]
nasD (Dda3937_01847): Nitrate ABC transporter, ATP-binding protein [K15578; EC 7.3.2.4]
ssuA (Dda3937_03511): Alkanesulfonates-binding protein [K15553]
atsR (Dda3937_03017): Alkanesulfonates-binding protein [K15553]
atsR (Dda3937_03002): Alkanesulfonates-binding protein [K15553]
Dda3937_04315: Taurine transporter substrate-binding protein [K15553]
ssuC (Dda3937_03509): Alkanesulfonates transport system permease protein [K15554]
astB (Dda3937_03021): Alkanesulfonates transport system permease protein [K15554]
atsB (Dda3937_03003): Alkanesulfonates transport system permease protein [K15554]
Dda3937_04123: Taurine transport system permease protein tauC [K15554]
ssuB (Dda3937_03508): Alkanesulfonates ABC transporter ATP-binding protein / Sulfonate ABC transporter, ATP-binding subunit SsuB [K15555; EC 7.6.2.14]
astC (Dda3937_03004): Alkanesulfonates ABC transporter ATP-binding protein / Sulfonate ABC transporter, ATP-binding subunit SsuB [K15555; EC 7.6.2.14]
Dda3937_04124: Taurine transport ATP-binding protein tauB [K15555; EC 7.6.2.14]
modA (Dda3937_04002): molybdate transporter subunit; periplasmic-binding component of ABC superfamily [K02020]
modB (Dda3937_04003): molybdate transporter subunit; membrane component of ABC superfamily [K02018]
modC (Dda3937_04004): molybdate transporter subunit; ATP-binding component of ABC superfamily [K02017; EC 7.3.2.5]
modF (Dda3937_03999): ATP-binding component of molybdate ABC transporter [K05776]
sfuA (Dda3937_03766): Ferric iron ABC transporter, iron-binding protein [K02012]
sfuB (Dda3937_03767): Ferric iron ABC transporter, permease protein [K02011]
Dda3937_04384: Ferric iron ABC transporter, permease protein [K02011]
sfuC (Dda3937_03768): Ferric iron ABC transporter, ATP-binding protein [K02010; EC 7.2.2.7]
Dda3937_04068: Ferric iron ABC transporter, ATP-binding protein [K02010; EC 7.2.2.7]
tbpA (Dda3937_01357): thiamin transporter subunit; periplasmic-binding component of ABC superfamily [K02064]
thiP (Dda3937_01358): membrane component of thiamin ABC transporter [K02063]
thiQ (Dda3937_01359): thiamin transporter subunit; ATP-binding component of ABC superfamily [K02062; EC 7.6.2.15]
potF (Dda3937_03477): putrescine transporter subunit: periplasmic-binding component of ABC superfamily [K11073]
potI (Dda3937_03474): putrescine transporter subunit: membrane component of ABC superfamily [K11074]
potH (Dda3937_03475): putrescine transporter subunit: membrane component of ABC superfamily [K11075]
potG (Dda3937_03476): putrescine transporter subunit: ATP-binding component of ABC superfamily [K11076; EC 7.6.2.16]
proX (Dda3937_00899): glycine betaine transporter subunit; periplasmic-binding component of ABC superfamily [K02002]
proW (Dda3937_00900): glycine betaine transporter subunit; membrane component of ABC superfamily [K02001]
proV (Dda3937_00901): Glycine/Betaine L-Proline transport ATP-binding protein [K02000; EC 7.6.2.9]
Dda3937_03079: Maltose/maltodextrin transport ATP-binding protein MalK [K10111; EC 7.5.2.-]
malK (Dda3937_01009): Maltose/maltodextrin transport ATP-binding protein MalK [K10111; EC 7.5.2.-]
ganK (Dda3937_02388): ATP-binding component of transport system for galactan [K10111; EC 7.5.2.-]
Dda3937_01454: Maltose/maltodextrin transport ATP-binding protein MalK [K10111; EC 7.5.2.-]
ganE (Dda3937_02389): periplasmic binding protein of galactan transport system [K15770]
ganF (Dda3937_02390): galactan ABC transport system, permease component [K15771]
ganG (Dda3937_02391): galactan ABC transport system, permease component [K15772]
togB (Dda3937_04596): Predicted rhamnose oligosaccharide ABC transport system, substrate-binding component [K10192]
Dda3937_00207: Predicted rhamnose oligosaccharide ABC transport system, substrate-binding component [K10192]
togM (Dda3937_03360): oligogalacturonide ABC transporter, permease component [K10193]
togN (Dda3937_04711): oligogalacturonide ABC transporter, permease component [K10194]
togA (Dda3937_04712): oligogalacturonide ABC transporter, ATPase component [K10195]
Dda3937_01005: Multiple sugar-binding protein precursor [K17241]
Dda3937_03082: N-Acetyl-D-glucosamine ABC transport system, sugar-binding protein [K17241]
Dda3937_01004: Multiple sugar ABC transporter, membrane-spanning permease protein MsmF [K17242]
Dda3937_03078: ABC transporter, membrane spanning protein [K17242]
Dda3937_03077: N-Acetyl-D-glucosamine ABC transport system, permease protein 2 [K17243]
Dda3937_01003: Sugar ABC transporter, sugar permease protein 2 USSDB1D [K17243]
yrbC (Dda3937_00692): predicted ABC-type organic solvent transporter [K07323]
yrbD (Dda3937_00691): predicted ABC-type organic solvent transporter [K02067]
yrbE (Dda3937_00690): predicted toluene transporter subunit: membrane component of ABC superfamily [K02066]
yrbB (Dda3937_00693): predicted protein [K07122]
yrbF (Dda3937_00689): predicted toluene transporter subunit: ATP-binding component of ABC superfamily [K02065]
rbsB (Dda3937_02358): periplasmic-binding component of an ABC superfamily D-ribose transporter [K10439]
rbsC (Dda3937_02357): D-ribose transporter subunit; membrane component of ABC superfamily [K10440]
rbsA (Dda3937_02356): fused D-ribose transporter subunits of ABC superfamily: ATP-binding components [K10441; EC 7.5.2.7]
rbsD (Dda3937_02355): predicted cytoplasmic sugar-binding protein [K06726; EC 5.4.99.62]
araF (Dda3937_00599): periplasmic-binding component of an ABC superfamily L-arabinose transporter [K10537]
araH (Dda3937_00601): membrane component of an ABC superfamily L-arabinose transporter [K10538]
araG (Dda3937_00600): ATP-binding component of an ABC superfamily L-arabinose transporter [K10539; EC 7.5.2.12]
ytfQ (Dda3937_03167): ABC transporter periplasmic binding protein ytfQ precursor [K23508]
yjfF (Dda3937_03170): ABC transport system permease protein [K23509]
ytfT (Dda3937_03169): ABC transport system permease protein [K23509]
ytfR (Dda3937_03168): Hypothetical ABC transporter ATP-binding protein ytfR [K10820; EC 7.5.2.9]
mglB (Dda3937_02518): galactose-binding transport protein; receptor for galactose taxis [K10540]
mglC (Dda3937_02520): galactoside transport system permease protein [K10541]
mglA (Dda3937_02519): ATPase of galactose transport system [K10542; EC 7.5.2.11]
xylF (Dda3937_00984): D-xylose transport protein (XylF) [K10543]
xylH (Dda3937_00982): Xylose ABC transporter, permease protein xylH [K10544]
xylG (Dda3937_00983): D-xylose transport ATP-binding protein xylG [K10545; EC 7.5.2.10]
Dda3937_01336: periplasmic binding protein of an ABC transporter [K17202]
Dda3937_01339: membrane component of an ABC transporter [K17203]
Dda3937_01338: ATP-binding component of an ABC transporter [K17204]
Dda3937_01204: sugar-binding periplasmic protein [K17208]
Dda3937_01206: sugar ABC transporter, permease protein [K17209]
Dda3937_01205: sugar transport ATP-binding protein, ABC transporter [K17210]
Dda3937_01150: Maltose/maltodextrin ABC transporter, substrate binding periplasmic protein MalE [K17237]
Dda3937_01151: Sugar ABC transporter, permease protein [K17238]
Dda3937_01152: Sugar ABC transporter, permease protein [K17239]
Dda3937_01153: Maltose/maltodextrin transport ATP-binding protein MalK [K17240]
ugpB (Dda3937_02029): periplasmic binding protein of sn-glycerol 3-phosphate transport system [K05813]
Dda3937_02271: ABC transporter, periplasmic binding protein [K05813]
ugpA (Dda3937_04431): glycerol-3-phosphate transporter subunit; membrane component of ABC superfamily [K05814]
Dda3937_02267: sugar ABC transport system, permease protein [K05814]
ugpE (Dda3937_03043): glycerol-3-phosphate transporter subunit; membrane component of ABC superfamily [K05815]
Dda3937_02268: Inner membrane component of binding-protein-dependent transport system [K05815]
ugpC (Dda3937_03044): glycerol-3-phosphate transporter subunit; ATP-binding component of ABC superfamily [K05816; EC 7.6.2.10]
Dda3937_02270: Probable sugar ABC transporter, ATP-binding protein [K05816; EC 7.6.2.10]
Dda3937_01941: phosphate-binding protein of an ABC transporter [K02040]
pstS (Dda3937_01097): phosphate transporter subunit; periplasmic-binding component of ABC superfamily [K02040]
pstC (Dda3937_01690): phosphate ABC transporter, permease component [K02037]
pstC (Dda3937_01096): phosphate transporter subunit; membrane component of ABC superfamily [K02037]
pstA (Dda3937_01689): phosphate ABC transporter, permease component [K02038]
pstA (Dda3937_01095): phosphate transporter subunit; membrane component of ABC superfamily [K02038]
pstB (Dda3937_01688): phosphate ABC transporter, ATP-binding protein [K02036; EC 7.3.2.1]
pstB (Dda3937_01094): phosphate transporter subunit; ATP-binding component of ABC superfamily [K02036; EC 7.3.2.1]
Dda3937_04100: phosphonate ABC transporter, periplasmic component PhnD [K02044]
phnE (Dda3937_04101): phosphonate ABC transporter, permease component PhnE [K02042]
Dda3937_04102: putative ABC transport membrane permease [K02042]
phnC (Dda3937_04099): ATP-binding component of ABC phosphonate transporter [K02041; EC 7.3.2.2]
Dda3937_01856: Lysine-arginine-ornithine-binding periplasmic protein [K10013]
Dda3937_01217: Histidine-binding periplasmic protein precursor [K10013]
hisM (Dda3937_04215): histidine/lysine/arginine/ornithine transporter subunit; membrane component of ABC superfamily [K10015]
hisQ (Dda3937_00103): histidine/lysine/arginine/ornithine transporter subunit; membrane component of ABC superfamily [K10016]
hisP (Dda3937_04214): histidine/lysine/arginine/ornithine transporter subunit; ATP-binding component of ABC superfamily [K10017; EC 7.4.2.1]
hisJ (Dda3937_00102): periplasmic-binding component of an ABC superfamily histidine/lysine/arginine/ornithine transporter [K10014]
glnH (Dda3937_02885): glutamine transporter subunit; periplasmic binding component of ABC superfamily [K10036]
glnP (Dda3937_02886): glutamine transporter subunit; membrane component of ABC superfamily [K10037]
glnQ (Dda3937_02887): glutamine transporter subunit; ATP-binding component of ABC superfamily [K10038; EC 7.4.2.1]
artJ (Dda3937_04325): Arginine-binding periplasmic protein 2 precursor [K09996]
artI (Dda3937_00469): periplasmic-binding component of an ABC superfamily arginine transporter [K09997]
artM (Dda3937_00467): arginine transporter subunit; membrane component of ABC superfamily [K09998]
artQ (Dda3937_00468): arginine transporter subunit; membrane component of ABC superfamily [K09999]
artP (Dda3937_02373): arginine transporter subunit; ATP-binding component of ABC superfamily [K10000; EC 7.4.2.1]
gltI (Dda3937_02472): periplasmic-binding component of an ABC superfamily glutamate/aspartate transporter [K10001]
gltK (Dda3937_02474): membrane component of an ABC superfamily glutamate/aspartate transporter [K10002]
gltJ (Dda3937_02473): membrane component of an ABC superfamily glutamate and aspartate transporter [K10003]
gltL (Dda3937_02475): ATP-binding component of an ABC superfamily glutamate/aspartate transporter [K10004; EC 7.4.2.1]
Dda3937_01671: ABC transporter, periplasmic binding-protein [K10018]
Dda3937_01669: Octopine transport system permease protein occM [K10019]
Dda3937_01670: Octopine transport system permease protein occQ [K10020]
Dda3937_01668: ATP-binding component of histidine transport [K10021; EC 7.4.2.1]
yhdW (Dda3937_01578): Amino acid ABC transporter, periplasmic amino acid-binding protein [K09969]
yhdX (Dda3937_01577): Putative transport system permease protein [K09970]
yhdY (Dda3937_01576): membrane component of an ABC superfamily predicted amino-acid transporter [K09971]
yhdZ (Dda3937_01575): Hypothetical amino-acid ABC transporter ATP-binding protein yhdZ [K09972; EC 7.4.2.1]
fliY (Dda3937_01581): cystine transporter subunit; periplasmic-binding component of ABC superfamily [K02424]
yecS (Dda3937_01580): predicted transporter subunit: membrane component of ABC superfamily [K10009]
Dda3937_00286: Amino acid ABC transporter, periplasmic amino acid-binding portion [K16961]
Dda3937_00287: Amino acid ABC transporter, permease protein [K16962]
Dda3937_00288: predicted transporter subunit: ATP-binding component of ABC superfamily [K16963]
livK (Dda3937_02017): high-affinity leucine-specific ABC transport system; periplasmic binding protein [K01999]
Dda3937_01372: branched-chain amino-acid ABC transporter periplasmic binding protein [K01999]
livH (Dda3937_02018): leucine/isoleucine/valine transporter subunit; membrane component of ABC superfamily [K01997]
Dda3937_01371: branched-chain amino-acid ABC transporter permease [K01997]
livM (Dda3937_02019): leucine/isoleucine/valine transporter subunit; membrane component of ABC superfamily [K01998]
Dda3937_01370: branched-chain amino-acid ABC transporter permease [K01998]
livG (Dda3937_02020): leucine/isoleucine/valine transporter subunit; ATP-binding component of ABC superfamily [K01995]
Dda3937_01369: branched-chain amino-acid ABC transporter ATP-binding protein [K01995]
livF (Dda3937_02021): leucine/isoleucine/valine transporter subunit; ATP-binding component of ABC superfamily [K01996]
Dda3937_01368: branched-chain amino-acid ABC transporter ATP-binding protein [K01996]
Dda3937_03010: Methionine ABC transporter substrate-binding protein [K02073]
Dda3937_03491: Methionine ABC transporter substrate-binding protein [K02073]
metQ (Dda3937_03915): receptor component of DL-methionine uptake transporter (MUT) [K02073]
Dda3937_03008: Methionine ABC transporter permease protein [K02072]
Dda3937_03489: Methionine ABC transporter permease protein [K02072]
metI (Dda3937_03916): membrane component of DL-methionine uptake transporter (MUT) [K02072]
Dda3937_03490: Methionine ABC transporter ATP-binding protein [K02071]
Dda3937_03009: Methionine ABC transporter ATP-binding protein [K02071]
metN (Dda3937_03917): ATP-binding component of DL-methionine uptake transporter (MUT) [K02071]
oppA (Dda3937_04054): oligopeptide transport; periplasmic binding protein [K15580]
mppA (Dda3937_03136): ABC transporter, periplasmic murein peptide-binding protein [K15580]
Dda3937_04040: ABC transporter, periplasmic component [K15580]
oppB (Dda3937_04053): oligopeptide transporter subunit; membrane component of ABC superfamily [K15581]
oppC (Dda3937_04052): oligopeptide transport system permease OppC [K15582]
oppD (Dda3937_04051): oligopeptide transporter subunit; ATP-binding component of ABC superfamily [K15583]
oppF (Dda3937_04050): oligopeptide transport protein [K10823]
dppA (Dda3937_02540): dipeptide ABC transporter, periplasmic component [K12368]
Dda3937_02905: dipeptide binding protein [K12368]
dppB (Dda3937_02541): dipeptide transporter; membrane component of ABC superfamily [K12369]
dppC (Dda3937_02542): dipeptide transporter; membrane component of ABC superfamily [K12370]
dppD (Dda3937_02543): dipeptide transporter; ATP-binding component of ABC superfamily [K12371]
dppF (Dda3937_01979): dipeptide transporter; ATP-binding component of ABC superfamily [K12372]
sapA (Dda3937_03113): peptide transport periplasmic protein [K19226]
sapB (Dda3937_03112): predicted antimicrobial peptide transporter subunit; membrane component of ABC superfamily [K19227]
sapC (Dda3937_03111): predicted antimicrobial peptide transporter subunit; membrane component of ABC superfamily [K19228]
sapD (Dda3937_03110): peptide transport system ATP-binding protein [K19229]
sapF (Dda3937_03109): peptide transport system ATP-binding protein [K19230]
Dda3937_00762: periplasmic binding protein for nickel [K15584]
Dda3937_00761: Nickel transport system permease protein [K15585]
Dda3937_00760: nickel ABC transporter, inner membrane component [K15586]
Dda3937_00759: Oligopeptide transporter putative ATPase domain protein [K15587; EC 7.2.2.11]
Dda3937_00758: ATP-binding protein of nickel transport system [K10824; EC 7.2.2.11]
yliB (Dda3937_03251): ABC transporter, periplasmic component [K13889]
yliC (Dda3937_03250): Dipeptide transport system permease protein [K13890]
yliD (Dda3937_03249): ABC transporter, permease component [K13891]
Dda3937_03252: ABC transporter [K13892]
yejA (Dda3937_03828): predicted oligopeptide transporter subunit; periplasmic-binding component of ABC superfamily [K13893]
yejB (Dda3937_03827): predicted oligopeptide transporter subunit; membrane component of ABC superfamily [K13894]
yejE (Dda3937_03826): predicted oligopeptide transporter subunit; membrane component of ABC superfamily [K13895]
yejF (Dda3937_03825): Putative ABC transporter ATP-binding protein [K13896]
cbuB (Dda3937_03032): ferric chrysobactin binding protein;permease periplasmic component [K23185]
cbuD (Dda3937_03034): ferrichrysobactin transporter; ABC permease; inner membrane component [K23186]
cbuG (Dda3937_03035): ferrichrysobactin transporter: ABC permease; inner membrane component [K23187]
cbuC (Dda3937_03036): ferrichrysobactin transporter, permease; ATPase component [K23188; EC 7.2.2.17, 7.2.2.-]
fhuD (Dda3937_00505): iron-hydroxamate transporter subunit; periplasmic-binding component of ABC superfamily [K23227]
fhuB (Dda3937_00504): fused iron-hydroxamate transporter subunits of ABC superfamily: membrane components [K23228]
fhuC (Dda3937_00506): ATP-binding component of iron-hydroxamate transporter [K10829; EC 7.2.2.16]
btuF (Dda3937_00499): periplasmic binding component of cobalamin (vitamin B-12) transporter [K06858]
btuC (Dda3937_04344): vitamin B12 transporter subunit: membrane component of ABC superfamily [K06073]
btuD (Dda3937_03648): vitamin B12 transporter subunit : ATP-binding component of ABC superfamily [K06074; EC 7.6.2.8]
znuA (Dda3937_01625): Zinc ABC transporter, periplasmic-binding protein ZnuA [K09815]
znuB (Dda3937_01623): high-affinity zinc transport system membrane protein [K09816]
znuC (Dda3937_01624): high-affinity zinc transport system ATP-binding protein [K09817; EC 7.2.2.20]
yfeA (Dda3937_00376): Manganese ABC transporter, periplasmic-binding protein SitA [K11604]
yfeC (Dda3937_00374): Manganese ABC transporter, inner membrane permease protein SitC [K11605]
yfeD (Dda3937_00373): Manganese ABC transporter, inner membrane permease protein SitD [K11606]
yfeB (Dda3937_00375): Manganese ABC transporter, ATP-binding protein SitB [K11607]
Dda3937_00445: O-antigen export system permease protein RfbD [K09690]
Dda3937_00446: O-antigen export system, ATP-binding protein [K09691; EC 7.5.2.14]
lolE (Dda3937_03643): outer membrane-specific lipoprotein transporter subunit; membrane component of ABC superfamily [K09808]
lolC (Dda3937_03641): outer membrane-specific lipoprotein transporter subunit; membrane component of ABC superfamily [K09808]
lolD (Dda3937_03642): outer membrane-specific lipoprotein transporter subunit; ATP-binding component of ABC superfamily [K09810; EC 7.6.2.-]
yjgP (Dda3937_01299): conserved inner membrane protein [K07091]
yjgQ (Dda3937_01300): conserved inner membrane protein [K11720]
yhbG (Dda3937_00683): ATP-binding component of an ABC-type LPS transporter complex [K06861; EC 7.5.2.5]
ftsX (Dda3937_02014): predicted transporter subunit: membrane component of ABC superfamily [K09811]
ftsE (Dda3937_02013): predicted transporter subunit: ATP-binding component of ABC superfamily [K09812]
msbA (Dda3937_03205): lipid transporter subunit of ABC superfamily; membrane component [K11085; EC 7.5.2.6]
mdlA (Dda3937_03311): predicted ATP-binding component of multidrug ABC transporter [K18889]
mdlB (Dda3937_03310): predicted ATP-binding component of multidrug ABC transporter [K18890]
Dda3937_03386: Toxin secretion ATP-binding protein [K12541]
prtD (Dda3937_01651): Alkaline protease secretion ATP-binding protein aprD [K12536]
cydC (Dda3937_04326): membrane and ATP-binding components of an ABC superfamily cysteine transporter [K16012]
cydD (Dda3937_03630): cysteine transporter subunit of ABC superfamily [K16013]
macB (Dda3937_01419): Putative ABC transporter, ATP-binding protein [K05685; EC 7.6.2.-]
yojI (Dda3937_01930): Putative ATP-binding component of a transport system [K06159]
yddA (Dda3937_01406): Hypothetical ABC transporter ATP-binding protein yddA [K02471]
